Sucrose biosynthesis

Organism: Cucumis melo
Source: Plant Reactome R-CML-1119465; GO: sucrose biosynthetic process (GO:0005986)

Inferred computationally, by protein orthology, from the curated rice pathway; names of forms and residue numbers follow that pathway's proteins.

Part of: Carbohydrate metabolism

Steps, following the curated links (steps without a link are placed after those that make their inputs):

(1) Phosphoglucomutase
G6P => G1P
Compartment: cytosol
Enzyme or catalyst: phosphoglucomutase, phosphoglucomutase activity (EC 5.4.2.2)
Where:
  G6P = alpha-D-glucose 6-phosphate(2-)
  G1P = alpha-D-glucose 1-phosphate(2-)
  phosphoglucomutase = any of LOC103504550, MELO3C005396.2
Follows, from another pathway: UTP--glucose-1-phosphate uridylyltransferase (in Galactose degradation II)
Leads to: step 2
Leads on, in another pathway, to: UTP--glucose-1-phosphate uridylyltransferase (in Galactose degradation II); alpha-D-glucose 6-phosphate <=> fructose-6-phosphate [cytosol] (in Cytosolic glycolysis); ADP-glucose pyrophosphorylase (AGPase) (in Starch biosynthesis); Glucose-1-phosphate adenylyltransferase (amyloplast) (in Starch biosynthesis)

(2) UTP--glucose-1-phosphate uridylyltransferase
G1P + UTP => PPi + UDP-Glc
Compartment: cytosol
Where:
  UDP-Glc = UDP-alpha-D-glucose(2-)

(3) Sucrose-phosphate synthase
UDP-Glc + Fru(6)P => UDP + sucrose-6-phosphate
Compartment: cytosol
Enzyme or catalyst: sucrose-phosphate synthase, sucrose-phosphate synthase activity (EC 2.4.1.14)
Where:
  Fru(6)P = beta-D-fructofuranose 6-phosphate(2-)
  sucrose-6-phosphate = sucrose 6(F)-phosphate
  sucrose-phosphate synthase = any of LOC103487408, LOC103496894
Follows, from another pathway: UTP--glucose-1-phosphate uridylyltransferase (in Galactose degradation II)
Leads to: step 4

(4) Sucrose-phosphatase
H2O + sucrose-6-phosphate => Pi + Suc
Compartment: cytosol
Enzyme or catalyst: Homologues of sucrose-phosphatase (LOC_OS01G27880.1), sucrose-phosphate phosphatase activity (EC 3.1.3.24)
Where:
  Suc = sucrose
  Homologues of sucrose-phosphatase (LOC_OS01G27880.1) = any of LOC103489356, LOC103486711

(5) Sucrose synthase
Fru + UDP-Glc => Suc + UDP
Compartment: cytosol
Enzyme or catalyst: sucrose synthase, sucrose synthase activity (EC 2.4.1.13)
Where:
  Fru = D-fructose
  sucrose synthase = any of MELO3C015552.2, Homologues of sucrose synthase (LOC_OS04G24430.1), LOC103494755
  Homologues of sucrose synthase (LOC_OS04G24430.1) = any of MELO3C025101.2, MELO3C001956.2
Follows, from another pathway: UDP-glucose 4-epimerase (in Galactose degradation II); UTP--glucose-1-phosphate uridylyltransferase (in Galactose degradation II)
Leads on, in another pathway, to: UTP--glucose-1-phosphate uridylyltransferase (in Galactose degradation II)

Members (10): LOC103486711, LOC103487408, LOC103489356, LOC103494755, LOC103496894, LOC103504550, MELO3C001956.2, MELO3C005396.2, MELO3C015552.2, MELO3C025101.2